16bestgem Saccharina latissima FEMALE: L-lysine biosynthesis IV
Organism: Saccharina latissima
3 reactions and 5 genes.

1. L-2-Aminoadipate:2-oxoglutarate aminotransferase
   L-2-aminoadipate + 2-oxoglutarate <=> L-glutamate + 2-oxoadipate  (cytosol)
   Genes: S_latissima_F_contig61_13922_1 and S_latissima_F_contig61_13924_1

2. N6-(L-1,3-Dicarboxypropyl)-L-lysine:NADP+ oxidoreductase
   H+ + L-glutamate + (S)-2-amino-6-oxohexanoate + NADPH => L-saccharopine + NADP+ + H2O  (cytosol)
   Genes: S_latissima_F_contig2159_6597_1

3. Homoisocitrate hydro-lyase
   cis-homoaconitate + H2O => (1R,2S)-homoisocitrate  (cytosol)
   Genes: (S_latissima_F_contig174_4791_1) or (S_latissima_F_contig390_10935_1)